1-deoxy-D-xylulose 5-phosphate biosynthesis in Flammeovirga agarivorans

Class: Metabolic intermediate biosynthesis. Proteins placed by automatic annotation (unreviewed entries).

Sub-pathway: 1-deoxy-D-xylulose 5-phosphate from D-glyceraldehyde 3-phosphate and pyruvate
Step 1 of 1: 1-deoxy-D-xylulose-5-phosphate synthase (EC 2.2.1.7). Genes: dxs (HGP29_16930, A0A7X8XXA3)
  D-glyceraldehyde 3-phosphate + pyruvate + H(+) = 1-deoxy-D-xylulose 5-phosphate + CO2 [RHEA:12605]
